N-acetylneuraminate degradation in Nothoprocta ornata

Class: Amino-sugar metabolism. Proteins placed by automatic annotation (unreviewed entries).

Sub-pathway: D-fructose 6-phosphate from N-acetylneuraminate
Step 4 of 5: N-acetylglucosamine-6-phosphate deacetylase (EC 3.5.1.25). Genes: Amdhd2 (NOTORN_R04840, A0A7K7BCE3)
  N-acetyl-D-glucosamine 6-phosphate + H2O = D-glucosamine 6-phosphate + acetate [RHEA:22936]
